Oxidoreductases: acting on other nitrogenous compounds as donors (EC 1.7) in the metabolic network rhea_BURPS of Burkholderia pseudomallei (strain K96243)

- preQ1 synthase: 7-aminomethyl-7-carbaguanine + 2 NADP(+) <=> 2 NADPH + 3 H(+) + 7-cyano-7-carbaguanine [generic compartment 1]. Genes: BPSL0632. EC 1.7.1.13
- FMN-dependent NADH-azoreductase: 2-(4-dimethylaminophenyl)diazenylbenzoate + 2 NADH + 2 H(+) <=> 2 NAD(+) + anthranilate + N,N-dimethyl-1,4-phenylenediamine [generic compartment 1]. Genes: BPSL3056. EC 1.7.1.17
